L-phenylalanine degradation in Calypte anna

Class: Amino-acid degradation. Proteins placed by automatic annotation (unreviewed entries).

Sub-pathway: acetoacetate and fumarate from L-phenylalanine
Step 1 of 6: phenylalanine 4-monooxygenase (EC 1.14.16.1). Genes: N300_08644 (A0A091HGN8)
  (6R)-L-erythro-5,6,7,8-tetrahydrobiopterin + L-phenylalanine + O2 = (4aS,6R)-4a-hydroxy-L-erythro-5,6,7,8-tetrahydrobiopterin + L-tyrosine [RHEA:20273]
Step 2 of 6: tyrosine transaminase (EC 2.6.1.5); aromatic-amino-acid transaminase (EC 2.6.1.57). Genes: N300_09105 (A0A091HH25)
  L-tyrosine + 2-oxoglutarate = 3-(4-hydroxyphenyl)pyruvate + L-glutamate [RHEA:15093]
Step 4 of 6: homogentisate 1,2-dioxygenase (EC 1.13.11.5). Genes: N300_13590 (A0A091I7L4)
  homogentisate + O2 = 4-maleylacetoacetate + H(+) [RHEA:15449]
Step 5 of 6: maleylacetoacetate isomerase (EC 5.2.1.2); glutathione transferase (EC 2.5.1.18). Genes: N300_05625 (A0A091HMI4)
  4-maleylacetoacetate = 4-fumarylacetoacetate [RHEA:14817]
  RX + glutathione = an S-substituted glutathione + a halide anion + H(+) [RHEA:16437]
Step 6 of 6: fumarylacetoacetase (EC 3.7.1.2). Genes: N300_13781 (A0A091HT48)
  4-fumarylacetoacetate + H2O = acetoacetate + fumarate + H(+) [RHEA:10244]
